CSNK1G3: predicted functional interactions
Reactome functional interaction network. Organism: Homo sapiens.

CSNK1G3 has a predicted functional interaction (classifier score) with CSNK1A1L (0.88), CSNK1D (0.89), CSNK1G1 (0.98), CSNK1G2 (0.97), PKN3 (0.91), RPS6KA6 (0.90).